23S rRNA modification in Frischella perrara PEB0191

Genome GCF_000807275.1 (Gammaproteobacteria); 10 of 12 orthologous groups present.

- RlmE, 23S rRNA U2552 (ribose-2'-O)-methylase RlmE/FtsJ (COG0293; EC 2.1.1.166): FPB0191_RS01365 (WP_039103457.1, 208 aa)
  uridine(2552) in 23S rRNA + S-adenosyl-L-methionine = 2'-O-methyluridine(2552) in 23S rRNA + S-adenosyl-L-homocysteine + H(+)
- RlmF, 23S rRNA A1618 N6-methylase RlmF (COG3129; EC 2.1.1.181): FPB0191_RS04270 (WP_052236752.1, 321 aa)
  adenosine(1618) in 23S rRNA + S-adenosyl-L-methionine = N(6)-methyladenosine(1618) in 23S rRNA + S-adenosyl-L-homocysteine + H(+)
- RlmH, 23S rRNA pseudoU1915 N3-methylase RlmH (COG1576; EC 2.1.1.177): FPB0191_RS06890 (WP_039104916.1, 156 aa)
  pseudouridine(1915) in 23S rRNA + S-adenosyl-L-methionine = N(3)-methylpseudouridine(1915) in 23S rRNA + S-adenosyl-L-homocysteine + H(+)
- RlmJ, 23S rRNA A2030 N6-methylase RlmJ (COG2961; EC 2.1.1.266): FPB0191_RS10570 (WP_039105968.1, 280 aa)
  adenosine(2030) in 23S rRNA + S-adenosyl-L-methionine = N(6)-methyladenosine(2030) in 23S rRNA + S-adenosyl-L-homocysteine + H(+)
- RlmK, 23S rRNA G2069 N7-methylase RlmK or C1962 C5-methylase RlmI (COG1092; EC 2.1.1.264): FPB0191_RS04090 (WP_039104247.1, 701 aa)
  guanosine(2069) in 23S rRNA + S-adenosyl-L-methionine = N(2)-methylguanosine(2069) in 23S rRNA + S-adenosyl-L-homocysteine + H(+)
- RlmL, 23S rRNA G2445 N2-methylase RlmL (COG0116; EC 2.1.1.173): FPB0191_RS04090 (WP_039104247.1, 701 aa)
  guanosine(2445) in 23S rRNA + S-adenosyl-L-methionine = N(2)-methylguanosine(2445) in 23S rRNA + S-adenosyl-L-homocysteine + H(+)
- RlmM, 23S rRNA C2498 (ribose-2'-O)-methylase RlmM (COG2933; EC 2.1.1.186): FPB0191_RS00630 (WP_238574459.1, 360 aa)
  cytidine(2498) in 23S rRNA + S-adenosyl-L-methionine = 2'-O-methylcytidine(2498) in 23S rRNA + S-adenosyl-L-homocysteine + H(+)
- RlmN, 23S rRNA A2503 and tRNA A37 adenine C2-methylase RlmN (COG0820; EC 2.1.1.192): FPB0191_RS10510 (WP_052236942.1, 397 aa)
  (1) adenosine(2503) in 23S rRNA + 2 reduced [2Fe-2S]-[ferredoxin] + 2 S-adenosyl-L-methionine = 2-methyladenosine(2503) in 23S rRNA + 5'-deoxyadenosine + L-methionine + 2 oxidized [2Fe-2S]-[ferredoxin] + S-adenosyl-L-homocysteine. (2) adenosine(37) in tRNA + 2 reduced [2Fe-2S]-[ferredoxin] + 2 S-adenosyl-L-methionine = 2-methyladenosine(37) in tRNA + 5'-deoxyadenosine + L-methionine + 2 oxidized [2Fe-2S]-[ferredoxin] + S-adenosyl-L-homocysteine
- RlhA, 23S rRNA C2501 and tRNA U34 5'-hydroxylation protein RlhA/YrrN/YrrO (COG0826): FPB0191_RS00665 (WP_039103283.1, 291 aa), FPB0191_RS00670 (WP_039103285.1, 331 aa), FPB0191_RS04095 (WP_039104249.1, 644 aa), FPB0191_RS06660 (WP_039104882.1, 458 aa)
- RluA, 23S rRNA- or tRNA-specific pseudouridine synthase RluA (COG0564; EC 5.4.99.28;EC 5.4.99.29): FPB0191_RS03070 (WP_039103949.1, 218 aa), FPB0191_RS03080 (WP_039103951.1, 323 aa), FPB0191_RS04740 (WP_238574481.1, 239 aa), FPB0191_RS08535 (WP_052236891.1, 329 aa)
  uridine(32) in tRNA = pseudouridine(32) in tRNA; uridine(746) in 23S rRNA = pseudouridine(746) in 23S rRNA
Not found in this genome: MrnC (COG1939), YhaM (COG3481)
